L-arginine biosynthesis in Levilactobacillus brevis ATCC 367

Class: Amino-acid biosynthesis. Proteins placed by automatic annotation (unreviewed entries).

Sub-pathway: carbamoyl phosphate from bicarbonate
Step 1 of 1: carbamoyl-phosphate synthase (glutamine-hydrolyzing) (EC 6.3.5.5). Genes: carA (LVIS_0830, Q03S49)
  hydrogencarbonate + L-glutamine + 2 ATP + H2O = carbamoyl phosphate + L-glutamate + 2 ADP + phosphate + 2 H(+) [RHEA:18633]
  L-glutamine + H2O = L-glutamate + NH4(+) [RHEA:15889]

Not placed at a step:
Other members. Genes: argR (LVIS_1490, Q03QD5), argR (LVIS_0973, Q03RR6)
